Organism: Dioscorea dumetorum
Source: MapMan bin assignment (PLAZA 5.0)

Genes assigned to this bin (1):
- DDU509G0087

MapMan bin: Photosynthesis > photorespiration > aminotransferase activities > glutamate-glyoxylate transaminase
Identifier: 1.3.3.1
Parent bin: Photosynthesis > photorespiration > aminotransferase activities
